Jasmonic acid biosynthesis

Organism: Pistacia vera
Source: Plant Reactome R-PVE-1119332; GO: jasmonic acid biosynthetic process (GO:0009695)

Inferred computationally, by protein orthology, from the curated rice pathway; names of forms and residue numbers follow that pathway's proteins.

Parent pathway: Hormone signaling, transport, and metabolism

Steps in order:

Step 1. Allene-oxide cyclase
12,13(S)-epoxylinolenate -> 12-oxo-cis-10,15-phytodienoate
Takes place in: cytosol
Catalysed by: LOC116113804, allene-oxide cyclase activity (EC 5.3.99.6)
Where:
  12,13(S)-epoxylinolenate = (9Z,13S,15Z)-12,13-epoxyoctadeca-9,11,15-trienoic acid
  12-oxo-cis-10,15-phytodienoate = (15Z)-12-oxophyto-10,15-dienoic acid
Next: step 2

Step 2. 12-oxophytodienoate reductase
NADPH + 12-oxo-cis-10,15-phytodienoate + H+ -> NADP+ + 3-oxo-2-(cis-2'-pentenyl)-cyclopentane-1-octanoate
Takes place in: cytosol
Catalysed by: LOC116126391, 12-oxophytodienoate reductase activity (EC 1.3.1.42)
Where:
  3-oxo-2-(cis-2'-pentenyl)-cyclopentane-1-octanoate = 8-[(1R,2R)-3-oxo-2-{(Z)-pent-2-en-1-yl}cyclopentyl]octanoic acid

Step 3. a phosphatidylcholine+H2O->a 1-acyl-2-lyso-glycerophosphocholine+linolenate
PC + H2O -> 1-acylglycerophosphocholine + ALA
Takes place in: cytosol
Catalysed by: Homologues of phospholipase A2 (LOC_OS03G50030.1), A2-type glycerophospholipase activity (EC 3.1.1.4)
Where:
  PC = 1,2-diacyl-sn-glycero-3-phosphocholine
  ALA = alpha-linolenic acid
  Homologues of phospholipase A2 (LOC_OS03G50030.1) = any of LOC116145465, LOC116106589
Next: step 4

Step 4. O2+linolenate->13-HPOT
ALA + O2 -> 13-HPOT
Takes place in: cytosol
Catalysed by: Linoleate 13S-lipoxygenase., linoleate 13S-lipoxygenase activity (EC 1.13.11.12)
Where:
  13-HPOT = (9Z,11E,13S,15Z)-13-hydroperoxyoctadeca-9,11,15-trienoic acid
  Linoleate 13S-lipoxygenase. = any of Homologues of lipoxygenase protein (LOC_OS03G08220.1), Homologues of lipoxygenase (LOC_OS02G10120.1)
  Homologues of lipoxygenase protein (LOC_OS03G08220.1) = any of LOC116139719, EVM0012264
  Homologues of lipoxygenase (LOC_OS02G10120.1) = any of LOC116141166, LOC116126345, LOC116141158

Members (9): EVM0012264, LOC116106589, LOC116113804, LOC116126345, LOC116126391, LOC116139719, LOC116141158, LOC116141166, LOC116145465